Organism: Spirodela polyrhiza
Source: MapMan bin assignment (MapMan store resource 545)

Genes assigned to this bin (2):
- spipo0g0159100
- yp_004769662.1

MapMan bin: Protein biosynthesis > organelle machinery > plastidial ribosome biogenesis > large ribosomal subunit proteome > component bL36c
Identifier: 17.6.2.2.31
Parent bin: Protein biosynthesis > organelle machinery > plastidial ribosome biogenesis > large ribosomal subunit proteome
